One subsystem of AGORA2 Lachnospiraceae nov ERR2221187, a genome-scale metabolic model of Lachnospiraceae nov ERR2221187, version 2.01: 163 reactions and 23 genes (part 2 of 2).
Reactions are grouped by the subsystem they have in other AGORA2 strains.

86. anteisopentadecanoyl-Phosphatidylglycerophosphate phosphohydrolase, EC 3.1.3.27
   H2O + Phosphatidylglycerophosphate (12-methyl-tetradecanoyl, anteiso-C15) → Phosphatidylglycerol (12-methyl-tetradecanoyl, anteiso-C15) + phosphate  (cytoplasm)
   Genes: ERR2221187.contigs.RAST.CDS.2050 or ERR2221187.contigs.RAST.CDS.689

87. anteisopentadecanoyl-CDPdiacylglycerol-serine O-phosphatidyltransferase, EC 2.7.8.8
   CDP-1,2-dianteisopentadecanoylglycerol (12-methyl-tetradecanoyl, anteiso-C15) + L-serine → CMP + H+ + Phosphatidylserine (12-methyl-tetradecanoyl, anteiso-C15)  (cytoplasm)
   Genes: ERR2221187.contigs.RAST.CDS.2240

88. anteisopentadecanoyl-phosphatidylserine decarboxylase, EC 4.1.1.65
   H+ + Phosphatidylserine (12-methyl-tetradecanoyl, anteiso-C15) → CO2 + Phosphatidylethanolamine (12-methyl-tetradecanoyl, anteiso-C15)  (cytoplasm)
   Genes: ERR2221187.contigs.RAST.CDS.2239

89. anteisoheptadecanoyl-glycerol-3-phosphate O-acyltransferase, EC 2.3.1.15
   fa12coa,Anteiso-C17:0 CoA Anteisoheptadecanoyl-CoA + Glycerol 3-phosphate → 1-anteisoheptadecanoyl-sn-glycerol 3-phosphate (14-methyl-hexadecanoyl, anteiso-C17) + CoA  (cytoplasm)
   Genes: ERR2221187.contigs.RAST.CDS.2787 and ERR2221187.contigs.RAST.CDS.2343

90. anteisoheptadecanoyl-1-acylglycerol-3-phosphate O-acyltransferase, EC 2.3.1.51
   1-anteisoheptadecanoyl-sn-glycerol 3-phosphate (14-methyl-hexadecanoyl, anteiso-C17) + fa12coa,Anteiso-C17:0 CoA Anteisoheptadecanoyl-CoA → CoA + 1,2-dianteisoheptadecanoyl-sn-glycerol 3-phosphate (14-methyl-hexadecanoyl, anteiso-C17)  (cytoplasm)
   Genes: ERR2221187.contigs.RAST.CDS.2221

91. anteisoheptadecanoyl-phosphatidate cytidylyltransferase, EC 2.7.7.41
   CTP + H+ + 1,2-dianteisoheptadecanoyl-sn-glycerol 3-phosphate (14-methyl-hexadecanoyl, anteiso-C17) → CDP-1,2-dianteisoheptadecanoylglycerol (14-methyl-hexadecanoyl, anteiso-C17) + Diphosphate  (cytoplasm)
   Genes: ERR2221187.contigs.RAST.CDS.814

92. anteisoheptadecanoyl-CDPdiacylglycerolsn-glycerol-3-phosphate 3-phosphatidyltransferase, EC 2.7.8.5
   CDP-1,2-dianteisoheptadecanoylglycerol (14-methyl-hexadecanoyl, anteiso-C17) + Glycerol 3-phosphate → CMP + H+ + Phosphatidylglycerophosphate (14-methyl-hexadecanoyl, anteiso-C17)  (cytoplasm)
   Genes: ERR2221187.contigs.RAST.CDS.1737 or ERR2221187.contigs.RAST.CDS.451

93. anteisoheptadecanoyl-Phosphatidylglycerophosphate phosphohydrolase, EC 3.1.3.27
   H2O + Phosphatidylglycerophosphate (14-methyl-hexadecanoyl, anteiso-C17) → Phosphatidylglycerol (14-methyl-hexadecanoyl, anteiso-C17) + phosphate  (cytoplasm)
   Genes: ERR2221187.contigs.RAST.CDS.2050 or ERR2221187.contigs.RAST.CDS.689

94. anteisoheptadecanoyl-CDPdiacylglycerol-serine O-phosphatidyltransferase, EC 2.7.8.8
   CDP-1,2-dianteisoheptadecanoylglycerol (14-methyl-hexadecanoyl, anteiso-C17) + L-serine → CMP + H+ + Phosphatidylserine (14-methyl-hexadecanoyl, anteiso-C17)  (cytoplasm)
   Genes: ERR2221187.contigs.RAST.CDS.2240

95. anteisoheptadecanoyl-phosphatidylserine decarboxylase, EC 4.1.1.65
   H+ + Phosphatidylserine (14-methyl-hexadecanoyl, anteiso-C17) → CO2 + Phosphatidylethanolamine (14-methyl-hexadecanoyl, anteiso-C17)  (cytoplasm)
   Genes: ERR2221187.contigs.RAST.CDS.2239

96. isotetradecanoyl-glycerol-3-phosphate O-acyltransferase, EC 2.3.1.15
   Glycerol 3-phosphate + H+ + fa1coa,Iso-C14:0 CoA Isotetradecanoyl-CoA → 1-isotetradecanoyl-sn-glycerol 3-phosphate (12-methyl-tridecanoyl, iso-C14) + CoA  (cytoplasm)
   Genes: ERR2221187.contigs.RAST.CDS.2343 and ERR2221187.contigs.RAST.CDS.2787

97. isotetradecanoyl-1-acylglycerol-3-phosphate O-acyltransferase, EC 2.3.1.51
   1-isotetradecanoyl-sn-glycerol 3-phosphate (12-methyl-tridecanoyl, iso-C14) + fa1coa,Iso-C14:0 CoA Isotetradecanoyl-CoA → CoA + H+ + 1,2-diisotetradecanoyl-sn-glycerol 3-phosphate (12-methyl-tridecanoyl, iso-C14)  (cytoplasm)
   Genes: ERR2221187.contigs.RAST.CDS.2221

98. isotetradecanoyl-phosphatidate cytidylyltransferase, EC 2.7.7.41
   CTP + H+ + 1,2-diisotetradecanoyl-sn-glycerol 3-phosphate (12-methyl-tridecanoyl, iso-C14) → CDP-1,2-diisotetradecanoylglycerol (12-methyl-tridecanoyl, iso-C14) + Diphosphate  (cytoplasm)
   Genes: ERR2221187.contigs.RAST.CDS.814

99. isotetradecanoyl-CDPdiacylglycerolsn-glycerol-3-phosphate 3-phosphatidyltransferase, EC 2.7.8.5
   CDP-1,2-diisotetradecanoylglycerol (12-methyl-tridecanoyl, iso-C14) + Glycerol 3-phosphate → CMP + H+ + Phosphatidylglycerophosphate (12-methyltridecanoyl, iso-C14)  (cytoplasm)
   Genes: ERR2221187.contigs.RAST.CDS.451 or ERR2221187.contigs.RAST.CDS.1737

100. isotetradecanoyl-Phosphatidylglycerophosphate phosphohydrolase, EC 3.1.3.27
   H2O + Phosphatidylglycerophosphate (12-methyltridecanoyl, iso-C14) → Phosphatidylglycerol (12-methyltridecanoyl, iso-C14) + phosphate  (cytoplasm)
   Genes: ERR2221187.contigs.RAST.CDS.2050 or ERR2221187.contigs.RAST.CDS.689

101. isotetradecanoyl-CDPdiacylglycerol-serine O-phosphatidyltransferase, EC 2.7.8.8
   CDP-1,2-diisotetradecanoylglycerol (12-methyl-tridecanoyl, iso-C14) + L-serine → CMP + H+ + Phosphatidylserine (12-methyl-tridecanoyl, iso-C14)  (cytoplasm)
   Genes: ERR2221187.contigs.RAST.CDS.2240

102. isotetradecanoyl-phosphatidylserine decarboxylase, EC 4.1.1.65
   H+ + Phosphatidylserine (12-methyl-tridecanoyl, iso-C14) → CO2 + Phosphatidylethanolamine (12-methyl-tridecanoyl, iso-C14)  (cytoplasm)
   Genes: ERR2221187.contigs.RAST.CDS.2239

103. isopentadecanoyl-glycerol-3-phosphate O-acyltransferase, EC 2.3.1.15
   Glycerol 3-phosphate + H+ + fa3coa,Iso-C15:0 CoA Isopentadecanoyl-CoA → 1-isopentadecanoyl-sn-glycerol 3-phosphate (13-methyl-tetradecanoyl, iso-C15) + CoA  (cytoplasm)
   Genes: ERR2221187.contigs.RAST.CDS.2787 and ERR2221187.contigs.RAST.CDS.2343

104. isopentadecanoyl-1-acylglycerol-3-phosphate O-acyltransferase, EC 2.3.1.51
   1-isopentadecanoyl-sn-glycerol 3-phosphate (13-methyl-tetradecanoyl, iso-C15) + fa3coa,Iso-C15:0 CoA Isopentadecanoyl-CoA → CoA + H+ + 1,2-diisopentadecanoyl-sn-glycerol 3-phosphate (13-methyl-tetradecanoyl, iso-C15)  (cytoplasm)
   Genes: ERR2221187.contigs.RAST.CDS.2221

105. isopentadecanoyl-phosphatidate cytidylyltransferase, EC 2.7.7.41
   CTP + H+ + 1,2-diisopentadecanoyl-sn-glycerol 3-phosphate (13-methyl-tetradecanoyl, iso-C15) → CDP-1,2-diisopentadecanoylglycerol (13-methyl-tetradecanoyl, iso-C15) + Diphosphate  (cytoplasm)
   Genes: ERR2221187.contigs.RAST.CDS.814

106. isopentadecanoyl-CDPdiacylglycerolsn-glycerol-3-phosphate 3-phosphatidyltransferase, EC 2.7.8.5
   CDP-1,2-diisopentadecanoylglycerol (13-methyl-tetradecanoyl, iso-C15) + Glycerol 3-phosphate → CMP + H+ + Phosphatidylglycerophosphate (13-methyltetradecanoyl, iso-C15)  (cytoplasm)
   Genes: ERR2221187.contigs.RAST.CDS.451 or ERR2221187.contigs.RAST.CDS.1737

107. isopentadecanoyl-Phosphatidylglycerophosphate phosphohydrolase, EC 3.1.3.27
   H2O + Phosphatidylglycerophosphate (13-methyltetradecanoyl, iso-C15) → Phosphatidylglycerol (13-methyltetradecanoyl, iso-C15) + phosphate  (cytoplasm)
   Genes: ERR2221187.contigs.RAST.CDS.689 or ERR2221187.contigs.RAST.CDS.2050

108. isopentadecanoyl-CDPdiacylglycerol-serine O-phosphatidyltransferase, EC 2.7.8.8
   CDP-1,2-diisopentadecanoylglycerol (13-methyl-tetradecanoyl, iso-C15) + L-serine → CMP + H+ + Phosphatidylserine (13-methyl-tetradecanoyl, iso-C15)  (cytoplasm)
   Genes: ERR2221187.contigs.RAST.CDS.2240

109. isopentadecanoyl-phosphatidylserine decarboxylase, EC 4.1.1.65
   H+ + Phosphatidylserine (13-methyl-tetradecanoyl, iso-C15) → CO2 + Phosphatidylethanolamine (13-methyl-tetradecanoyl, iso-C15)  (cytoplasm)
   Genes: ERR2221187.contigs.RAST.CDS.2239

110. isohexadecanoyl-glycerol-3-phosphate O-acyltransferase, EC 2.3.1.15
   Glycerol 3-phosphate + H+ + fa6coa,Iso-C16:0 CoA Isohexadecanoyl-CoA → 1-isohexadecanoyl-sn-glycerol 3-phosphate (14-methyl-pentadecanoyl, iso-C16) + CoA  (cytoplasm)
   Genes: ERR2221187.contigs.RAST.CDS.2343 and ERR2221187.contigs.RAST.CDS.2787

111. isohexadecanoyl-1-acylglycerol-3-phosphate O-acyltransferase, EC 2.3.1.51
   1-isohexadecanoyl-sn-glycerol 3-phosphate (14-methyl-pentadecanoyl, iso-C16) + fa6coa,Iso-C16:0 CoA Isohexadecanoyl-CoA → CoA + H+ + 1,2-diisohexadecanoyl-sn-glycerol 3-phosphate (14-methyl-pentadecanoyl, iso-C16)  (cytoplasm)
   Genes: ERR2221187.contigs.RAST.CDS.2221

112. isohexadecanoyl-phosphatidate cytidylyltransferase, EC 2.7.7.41
   CTP + H+ + 1,2-diisohexadecanoyl-sn-glycerol 3-phosphate (14-methyl-pentadecanoyl, iso-C16) → CDP-1,2-diisohexadecanoylglycerol (14-methyl-pentadecanoyl, iso-C16) + Diphosphate  (cytoplasm)
   Genes: ERR2221187.contigs.RAST.CDS.814

113. isohexadecanoyl-CDPdiacylglycerolsn-glycerol-3-phosphate 3-phosphatidyltransferase, EC 2.7.8.5
   CDP-1,2-diisohexadecanoylglycerol (14-methyl-pentadecanoyl, iso-C16) + Glycerol 3-phosphate → CMP + H+ + Phosphatidylglycerophosphate (14-methylpentadecanoyl, iso-C16)  (cytoplasm)
   Genes: ERR2221187.contigs.RAST.CDS.451 or ERR2221187.contigs.RAST.CDS.1737

114. isohexadecanoyl-Phosphatidylglycerophosphate phosphohydrolase, EC 3.1.3.27
   H2O + Phosphatidylglycerophosphate (14-methylpentadecanoyl, iso-C16) → Phosphatidylglycerol (14-methylpentadecanoyl, iso-C16) + phosphate  (cytoplasm)
   Genes: ERR2221187.contigs.RAST.CDS.689 or ERR2221187.contigs.RAST.CDS.2050

115. isohexadecanoyl-CDPdiacylglycerol-serine O-phosphatidyltransferase, EC 2.7.8.8
   CDP-1,2-diisohexadecanoylglycerol (14-methyl-pentadecanoyl, iso-C16) + L-serine → CMP + H+ + Phosphatidylserine (14-methyl-pentadecanoyl, iso-C16)  (cytoplasm)
   Genes: ERR2221187.contigs.RAST.CDS.2240

116. isohexadecanoyl-phosphatidylserine decarboxylase, EC 4.1.1.65
   H+ + Phosphatidylserine (14-methyl-pentadecanoyl, iso-C16) → CO2 + Phosphatidylethanolamine (14-methyl-pentadecanoyl, iso-C16)  (cytoplasm)
   Genes: ERR2221187.contigs.RAST.CDS.2239

117. isoheptadecanoyl-glycerol-3-phosphate O-acyltransferase, EC 2.3.1.15
   Glycerol 3-phosphate + fa11coa, Iso-C17:0 CoA Isoheptadecanoyl-CoA → 1-isoheptadecanoyl-sn-glycerol 3-phosphate (15-methyl-hexadecanoyl, iso-C17) + CoA  (cytoplasm)
   Genes: ERR2221187.contigs.RAST.CDS.2343 and ERR2221187.contigs.RAST.CDS.2787

118. isoheptadecanoyl-1-acylglycerol-3-phosphate O-acyltransferase, EC 2.3.1.51
   1-isoheptadecanoyl-sn-glycerol 3-phosphate (15-methyl-hexadecanoyl, iso-C17) + fa11coa, Iso-C17:0 CoA Isoheptadecanoyl-CoA → CoA + 1,2-diisoheptadecanoyl-sn-glycerol 3-phosphate (15-methyl-hexadecanoyl, iso-C17)  (cytoplasm)
   Genes: ERR2221187.contigs.RAST.CDS.2221

119. isoheptadecanoyl-phosphatidate cytidylyltransferase, EC 2.7.7.41
   CTP + H+ + 1,2-diisoheptadecanoyl-sn-glycerol 3-phosphate (15-methyl-hexadecanoyl, iso-C17) → CDP-1,2-diisoheptadecanoylglycerol (15-methyl-hexadecanoyl, iso-C17) + Diphosphate  (cytoplasm)
   Genes: ERR2221187.contigs.RAST.CDS.814

120. isoheptadecanoyl-CDPdiacylglycerolsn-glycerol-3-phosphate 3-phosphatidyltransferase, EC 2.7.8.5
   CDP-1,2-diisoheptadecanoylglycerol (15-methyl-hexadecanoyl, iso-C17) + Glycerol 3-phosphate → CMP + H+ + Phosphatidylglycerophosphate (15-methyl-hexadecanoyl, iso-C17)  (cytoplasm)
   Genes: ERR2221187.contigs.RAST.CDS.451 or ERR2221187.contigs.RAST.CDS.1737

121. isoheptadecanoyl-Phosphatidylglycerophosphate phosphohydrolase, EC 3.1.3.27
   H2O + Phosphatidylglycerophosphate (15-methyl-hexadecanoyl, iso-C17) → Phosphatidylglycerol (15-methyl-hexadecanoyl, iso-C17) + phosphate  (cytoplasm)
   Genes: ERR2221187.contigs.RAST.CDS.689 or ERR2221187.contigs.RAST.CDS.2050

122. isoheptadecanoyl-CDPdiacylglycerol-serine O-phosphatidyltransferase, EC 2.7.8.8
   CDP-1,2-diisoheptadecanoylglycerol (15-methyl-hexadecanoyl, iso-C17) + L-serine → CMP + H+ + Phosphatidylserine (15-methyl-hexadecanoyl, iso-C17)  (cytoplasm)
   Genes: ERR2221187.contigs.RAST.CDS.2240

123. isoheptadecanoyl-phosphatidylserine decarboxylase, EC 4.1.1.65
   H+ + Phosphatidylserine (15-methyl-hexadecanoyl, iso-C17) → CO2 + Phosphatidylethanolamine (15-methyl-hexadecanoyl, iso-C17)  (cytoplasm)
   Genes: ERR2221187.contigs.RAST.CDS.2239

124. glycerol-3-phosphate cytidylyltransferase, EC 2.7.7.39
   CTP + Glycerol 3-phosphate + H+ → CDPglycerol + Diphosphate  (cytoplasm)

125. Glycerol-3-Phosphate Dehydrogenase (NAD), EC 1.1.1.94
   Glycerol 3-phosphate + NAD+ ⇌ Dihydroxyacetone phosphate + H+ + NADH  (cytoplasm)
   Genes: ERR2221187.contigs.RAST.CDS.1115

126. glycerol-3-phosphate dehydrogenase (NADP), EC 1.1.1.94
   Glycerol 3-phosphate + NADP+ → Dihydroxyacetone phosphate + H+ + NADPH  (cytoplasm)
   Genes: ERR2221187.contigs.RAST.CDS.1115

127. Phosphatidylserine syntase (n-C14:0), EC 2.7.8.8
   CDP-1,2-ditetradecanoylglycerol + L-serine → CMP + H+ + phosphatidylserine (ditetradecanoyl, n-C14:0)  (cytoplasm)
   Genes: ERR2221187.contigs.RAST.CDS.2240

128. Phosphatidylserine decarboxylase (n-C14:0), EC 4.1.1.65
   H+ + phosphatidylserine (ditetradecanoyl, n-C14:0) → CO2 + phosphatidylethanolamine (ditetradecanoyl, n-C14:0)  (cytoplasm)
   Genes: ERR2221187.contigs.RAST.CDS.2239

129. Lysophospholipase L1 (2-acylglycerophosphoethanolamine, n-C12:0), EC 3.1.1.5
   1-Acyl-sn-glycero-3-phosphoethanolamine (n-C12:0) + H2O → laurate + sn-Glycero-3-phosphoethanolamine + H+  (cytoplasm)
   Genes: ERR2221187.contigs.RAST.CDS.1423

130. Lysophospholipase L1 (2-acylglycerophosphoethanolamine, n-C14:0), EC 3.1.1.5
   1-Acyl-sn-glycero-3-phosphoethanolamine (n-C14:0) + H2O → sn-Glycero-3-phosphoethanolamine + H+ + tetradecanoate (n-C14:0)  (cytoplasm)
   Genes: ERR2221187.contigs.RAST.CDS.1423

131. Lysophospholipase L1 (2-acylglycerophosphoethanolamine, n-C14:1), EC 3.1.1.5
   1-Acyl-sn-glycero-3-phosphoethanolamine (n-C14:1) + H2O → sn-Glycero-3-phosphoethanolamine + H+ + tetradecenoate (n-C14:1)  (cytoplasm)
   Genes: ERR2221187.contigs.RAST.CDS.1423

132. Lysophospholipase L1 (2-acylglycerophosphoethanolamine, n-C16:0), EC 3.1.1.5
   1-Acyl-sn-glycero-3-phosphoethanolamine (n-C16:0) + H2O → sn-Glycero-3-phosphoethanolamine + H+ + Hexadecanoate (n-C16:0)  (cytoplasm)
   Genes: ERR2221187.contigs.RAST.CDS.1423

133. Lysophospholipase L1 (2-acylglycerophosphoethanolamine, n-C16:1), EC 3.1.1.5
   1-Acyl-sn-glycero-3-phosphoethanolamine (n-C16:1) + H2O → sn-Glycero-3-phosphoethanolamine + H+ + Hexadecenoate (n-C16:1)  (cytoplasm)
   Genes: ERR2221187.contigs.RAST.CDS.1423

134. Lysophospholipase L1 (2-acylglycerophosphoethanolamine, n-C18:0), EC 3.1.1.5
   1-Acyl-sn-glycero-3-phosphoethanolamine (n-C18:0) + H2O → sn-Glycero-3-phosphoethanolamine + H+ + octadecanoate (n-C18:0)  (cytoplasm)
   Genes: ERR2221187.contigs.RAST.CDS.1423

135. Lysophospholipase L1 (2-acylglycerophosphoethanolamine, n-C18:1), EC 3.1.1.5
   1-Acyl-sn-glycero-3-phosphoethanolamine (n-C18:1) + H2O → sn-Glycero-3-phosphoethanolamine + H+ + octadecenoate (n-C18:1)  (cytoplasm)
   Genes: ERR2221187.contigs.RAST.CDS.1423

136. Lysophospholipase L1 (2-acylglycerophosphoglycerol, n-C12:0), EC 3.1.1.5
   1-Acyl-sn-glycero-3-phosphoglycerol (n-C12:0) + H2O → laurate + Glycerophosphoglycerol + H+  (cytoplasm)
   Genes: ERR2221187.contigs.RAST.CDS.1423

137. Lysophospholipase L1 (2-acylglycerophosphoglycerol, n-C14:0), EC 3.1.1.5
   1-Acyl-sn-glycero-3-phosphoglycerol (n-C14:0) + H2O → Glycerophosphoglycerol + H+ + tetradecanoate (n-C14:0)  (cytoplasm)
   Genes: ERR2221187.contigs.RAST.CDS.1423

138. Lysophospholipase L1 (2-acylglycerophosphoglycerol, n-C14:1), EC 3.1.1.5
   1-Acyl-sn-glycero-3-phosphoglycerol (n-C14:1) + H2O → Glycerophosphoglycerol + H+ + tetradecenoate (n-C14:1)  (cytoplasm)
   Genes: ERR2221187.contigs.RAST.CDS.1423

139. Lysophospholipase L1 (2-acylglycerophosphoglycerol, n-C16:0), EC 3.1.1.5
   1-Acyl-sn-glycero-3-phosphoglycerol (n-C16:0) + H2O → Glycerophosphoglycerol + H+ + Hexadecanoate (n-C16:0)  (cytoplasm)
   Genes: ERR2221187.contigs.RAST.CDS.1423

140. Lysophospholipase L1 (2-acylglycerophosphoglycerol, n-C16:1), EC 3.1.1.5
   1-Acyl-sn-glycero-3-phosphoglycerol (n-C16:1) + H2O → Glycerophosphoglycerol + H+ + Hexadecenoate (n-C16:1)  (cytoplasm)
   Genes: ERR2221187.contigs.RAST.CDS.1423

141. Lysophospholipase L1 (2-acylglycerophosphoglycerol, n-C18:0), EC 3.1.1.5
   1-Acyl-sn-glycero-3-phosphoglycerol (n-C18:0) + H2O → Glycerophosphoglycerol + H+ + octadecanoate (n-C18:0)  (cytoplasm)
   Genes: ERR2221187.contigs.RAST.CDS.1423

142. Lysophospholipase L1 (2-acylglycerophosphoglycerol, n-C18:1), EC 3.1.1.5
   1-Acyl-sn-glycero-3-phosphoglycerol (n-C18:1) + H2O → Glycerophosphoglycerol + H+ + octadecenoate (n-C18:1)  (cytoplasm)
   Genes: ERR2221187.contigs.RAST.CDS.1423

143. Lysophospholipase L2 (2-acylglycerophosphotidate, n-C12:0), EC 3.1.1.5
   2-dodecanoyl-sn-glycerol 3-phosphate + H2O → laurate + Glycerol 3-phosphate + 2 H+  (cytoplasm)
   Genes: ERR2221187.contigs.RAST.CDS.1423

144. Lysophospholipase L2 (2-acylglycerophosphotidate, n-C14:0), EC 3.1.1.5
   2-tetradecanoyl-sn-glycerol 3-phosphate + H2O → Glycerol 3-phosphate + 2 H+ + tetradecanoate (n-C14:0)  (cytoplasm)
   Genes: ERR2221187.contigs.RAST.CDS.1423

145. Lysophospholipase L2 (2-acylglycerophosphotidate, n-C14:1), EC 3.1.1.5
   2-tetradec-7-enoyl-sn-glycerol 3-phosphate + H2O → Glycerol 3-phosphate + 2 H+ + tetradecenoate (n-C14:1)  (cytoplasm)
   Genes: ERR2221187.contigs.RAST.CDS.1423

146. Lysophospholipase L2 (2-acylglycerophosphotidate, n-C16:0), EC 3.1.1.5
   2-hexadecanoyl-sn-glycerol 3-phosphate + H2O → Glycerol 3-phosphate + 2 H+ + Hexadecanoate (n-C16:0)  (cytoplasm)
   Genes: ERR2221187.contigs.RAST.CDS.1423

147. Lysophospholipase L2 (2-acylglycerophosphotidate, n-C16:1), EC 3.1.1.5
   2-hexadec-9-enoyl-sn-glycerol 3-phosphate + H2O → Glycerol 3-phosphate + 2 H+ + Hexadecenoate (n-C16:1)  (cytoplasm)
   Genes: ERR2221187.contigs.RAST.CDS.1423

148. Lysophospholipase L2 (2-acylglycerophosphotidate, n-C18:0), EC 3.1.1.5
   2-octadecanoyl-sn-glycerol 3-phosphate + H2O → Glycerol 3-phosphate + 2 H+ + octadecanoate (n-C18:0)  (cytoplasm)
   Genes: ERR2221187.contigs.RAST.CDS.1423

149. Lysophospholipase L2 (2-acylglycerophosphotidate, n-C18:1), EC 3.1.1.5
   2-octadec-11-enoyl-sn-glycerol 3-phosphate + H2O → Glycerol 3-phosphate + 2 H+ + octadecenoate (n-C18:1)  (cytoplasm)
   Genes: ERR2221187.contigs.RAST.CDS.1423

150. Lysophospholipase L2 (2-acylglycerophosphoethanolamine, n-C12:0), EC 3.1.1.5
   2-Acyl-sn-glycero-3-phosphoethanolamine (n-C12:0) + H2O → laurate + sn-Glycero-3-phosphoethanolamine + H+  (cytoplasm)
   Genes: ERR2221187.contigs.RAST.CDS.1423

151. Lysophospholipase L2 (2-acylglycerophosphoethanolamine, n-C14:0), EC 3.1.1.5
   2-Acyl-sn-glycero-3-phosphoethanolamine (n-C14:0) + H2O → sn-Glycero-3-phosphoethanolamine + H+ + tetradecanoate (n-C14:0)  (cytoplasm)
   Genes: ERR2221187.contigs.RAST.CDS.1423

152. Lysophospholipase L2 (2-acylglycerophosphoethanolamine, n-C14:1), EC 3.1.1.5
   2-Acyl-sn-glycero-3-phosphoethanolamine (n-C14:1) + H2O → sn-Glycero-3-phosphoethanolamine + H+ + tetradecenoate (n-C14:1)  (cytoplasm)
   Genes: ERR2221187.contigs.RAST.CDS.1423

153. Lysophospholipase L2 (2-acylglycerophosphoethanolamine, n-C16:0), EC 3.1.1.5
   2-Acyl-sn-glycero-3-phosphoethanolamine (n-C16:0) + H2O → sn-Glycero-3-phosphoethanolamine + H+ + Hexadecanoate (n-C16:0)  (cytoplasm)
   Genes: ERR2221187.contigs.RAST.CDS.1423

154. Lysophospholipase L2 (2-acylglycerophosphoethanolamine, n-C16:1), EC 3.1.1.5
   2-Acyl-sn-glycero-3-phosphoethanolamine (n-C16:1) + H2O → sn-Glycero-3-phosphoethanolamine + H+ + Hexadecenoate (n-C16:1)  (cytoplasm)
   Genes: ERR2221187.contigs.RAST.CDS.1423

155. Lysophospholipase L2 (2-acylglycerophosphoethanolamine, n-C18:0), EC 3.1.1.5
   2-Acyl-sn-glycero-3-phosphoethanolamine (n-C18:0) + H2O → sn-Glycero-3-phosphoethanolamine + H+ + octadecanoate (n-C18:0)  (cytoplasm)
   Genes: ERR2221187.contigs.RAST.CDS.1423

156. Lysophospholipase L2 (2-acylglycerophosphoethanolamine, n-C18:1), EC 3.1.1.5
   2-Acyl-sn-glycero-3-phosphoethanolamine (n-C18:1) + H2O → sn-Glycero-3-phosphoethanolamine + H+ + octadecenoate (n-C18:1)  (cytoplasm)
   Genes: ERR2221187.contigs.RAST.CDS.1423

157. Lysophospholipase L2 (2-acylglycerophosphoglycerol, n-C12:0), EC 3.1.1.5
   2-Acyl-sn-glycero-3-phosphoglycerol (n-C12:0) + H2O → laurate + Glycerophosphoglycerol + H+  (cytoplasm)
   Genes: ERR2221187.contigs.RAST.CDS.1423

158. Lysophospholipase L2 (2-acylglycerophosphoglycerol, n-C14:0), EC 3.1.1.5
   2-Acyl-sn-glycero-3-phosphoglycerol (n-C14:0) + H2O → Glycerophosphoglycerol + H+ + tetradecanoate (n-C14:0)  (cytoplasm)
   Genes: ERR2221187.contigs.RAST.CDS.1423

159. Lysophospholipase L2 (2-acylglycerophosphoglycerol, n-C14:1), EC 3.1.1.5
   2-Acyl-sn-glycero-3-phosphoglycerol (n-C14:1) + H2O → Glycerophosphoglycerol + H+ + tetradecenoate (n-C14:1)  (cytoplasm)
   Genes: ERR2221187.contigs.RAST.CDS.1423

160. Lysophospholipase L2 (2-acylglycerophosphoglycerol, n-C16:0), EC 3.1.1.5
   2-Acyl-sn-glycero-3-phosphoglycerol (n-C16:0) + H2O → Glycerophosphoglycerol + H+ + Hexadecanoate (n-C16:0)  (cytoplasm)
   Genes: ERR2221187.contigs.RAST.CDS.1423

161. Lysophospholipase L2 (2-acylglycerophosphoglycerol, n-C16:1), EC 3.1.1.5
   2-Acyl-sn-glycero-3-phosphoglycerol (n-C16:1) + H2O → Glycerophosphoglycerol + H+ + Hexadecenoate (n-C16:1)  (cytoplasm)
   Genes: ERR2221187.contigs.RAST.CDS.1423

162. Lysophospholipase L2 (2-acylglycerophosphoglycerol, n-C18:0), EC 3.1.1.5
   2-Acyl-sn-glycero-3-phosphoglycerol (n-C18:0) + H2O → Glycerophosphoglycerol + H+ + octadecanoate (n-C18:0)  (cytoplasm)
   Genes: ERR2221187.contigs.RAST.CDS.1423

163. Lysophospholipase L2 (2-acylglycerophosphoglycerol, n-C18:1), EC 3.1.1.5
   2-Acyl-sn-glycero-3-phosphoglycerol (n-C18:1) + H2O → Glycerophosphoglycerol + H+ + octadecenoate (n-C18:1)  (cytoplasm)
   Genes: ERR2221187.contigs.RAST.CDS.1423

Subsystem: Glycerophospholipid metabolism